Organism: Canis lupus familiaris

Ligands in cell-cell communication lists:
- PECAM1: listed by ConnectomeDB2025; inferred from the human pair; PMID 9551996

Receptor: CD38